Chlorocyclohexane and chlorobenzene degradation - Geminocystis sp. NIES-3708
KEGG pathway gee00361
Organism: Geminocystis sp. NIES-3708 (Prokaryotes > Bacteria > Cyanobacteriota > Geminocystis)
Derived from the reference map by orthology, which does not show that the pathway is active here.
Class: Metabolism > Xenobiotics biodegradation and metabolism

## Reactions
2,5-Dichloro-carboxymethylenebut-2-en-4-olide => 2,5-Dichloro-4-oxohex-2-enedioate. 2,5-Dichloro-carboxymethylenebut-2-en-4-olide + H2O <=> 2,5-Dichloro-4-oxohex-2-enedioate (R06835, EC 3.1.1.45). Catalysed by carboxymethylenebutenolidase: GM3708_3241.
cis-2-Chloro-4-carboxymethylenebut-2-en-1,4-olide => 2-Chloromaleylacetate. cis-2-Chloro-4-carboxymethylenebut-2-en-1,4-olide + H2O <=> 2-Chloromaleylacetate (R05511, EC 3.1.1.45). Catalysed by carboxymethylenebutenolidase: GM3708_3241.
trans-4-Carboxymethylenebut-2-en-4-olide => 2-Maleylacetate. trans-4-Carboxymethylenebut-2-en-4-olide + H2O <=> 2-Maleylacetate (R06838, EC 3.1.1.45). Catalysed by carboxymethylenebutenolidase: GM3708_3241.
cis-4-Carboxymethylenebut-2-en-4-olide => 2-Maleylacetate. cis-4-Carboxymethylenebut-2-en-4-olide + H2O <=> 2-Maleylacetate (R03893, EC 3.1.1.45). Catalysed by carboxymethylenebutenolidase: GM3708_3241.
Protoanemonin => cis-Acetylacrylate. Protoanemonin + H2O <=> cis-Acetylacrylate (R05510, EC 3.1.1.45). Catalysed by carboxymethylenebutenolidase: GM3708_3241.
2,3,5-Trichlorodienelactone => 2,3,5-Trichloromaleylacetate. 2,3,5-Trichlorodienelactone + H2O <=> 2,3,5-Trichloromaleylacetate (R09136, EC 3.1.1.45). Catalysed by carboxymethylenebutenolidase: GM3708_3241.
